Ppolonicum (Penicillium-GEMs): xyloglucan degradation II (exoglucanase)
Organism: Penicillium polonicum
3 reactions and 1 gene.
The model file names no subsystems; reactions are grouped by the subsystem or pathway that their identifiers have in BiGG, VMH, KEGG or MetaCyc, so a group may be only a fragment of its pathway.

reaction | equation | compartment | EC | gene rule | PMID
RXN-12399: xyloglucan XLXG oligosaccharide beta-galactosidase | H2O + XLXG xyloglucan oligosaccharide => D-galactopyranose + XXXG xyloglucan oligosaccharide | CCO-CYTOSOL | - | PENSP4T00000006928 | -
RXN-12398: xyloglucan XXLG oligosaccharide beta-galactosidase | H2O + XXLG xyloglucan oligosaccharide => XXXG xyloglucan oligosaccharide + D-galactopyranose | CCO-CYTOSOL | - | PENSP4T00000006928 | -
RXN-12400: xyloglucan XLLG oligosaccharide beta-galactosidase | 2 H2O + XLLG xyloglucan oligosaccharide => XXXG xyloglucan oligosaccharide + 2 D-galactopyranose | CCO-CYTOSOL | - | PENSP4T00000006928 | -